Organism: Bifidobacterium myosotis. Proteins placed by automatic annotation (unreviewed entries).

Sub-pathway: D-alanine from L-alanine
Step 1 of 1: alanine racemase (EC 5.1.1.1). Genes: BMYO_0931 (A0A261FMR5)
  L-alanine = D-alanine [RHEA:20249]

Pathway: D-alanine biosynthesis (amino-acid biosynthesis) in Bifidobacterium myosotis.
